Photosynthesis > photophosphorylation > ATP synthase complex > assembly > assembly factor (CGL160)
Avicennia marina, MapMan bin assignment (PLAZA 5.0)

Identifier: 1.1.9.3.1
Parent bin: Photosynthesis > photophosphorylation > ATP synthase complex > assembly

Genes assigned to this bin (1):
- MSTRG.15092
